Transport, extracellular in Paeniclostridium sordellii UMC1 (part 1 of 2)
Subsystem of AGORA2 Paeniclostridium sordellii UMC1, a genome-scale metabolic model of Paeniclostridium sordellii UMC1, version 2.01. It holds 148 reactions and 129 genes.
Reactions are grouped by the subsystem they have in other AGORA2 strains.

1. 1,2 diacylglycerol transport (extracellular to cytoplasm, n-C18:0) (12DGR180ti)
   1,2-Diacyl-sn-glycerol (dioctadecanoyl, n-C18:0) [extracellular] → 1,2-Diacyl-sn-glycerol (dioctadecanoyl, n-C18:0) [cytoplasm]

2. Acetaldehyde Reversible Transport (ACALDt)
   Acetaldehyde [extracellular] ⇌ Acetaldehyde [cytoplasm]

3. N-Acetyl-D-glucosamine transport via PEP:Pyr PTS (ACGApts), EC 2.7.1.69
   N-acetyl-D-glucosamine [extracellular] + Phosphoenolpyruvate [cytoplasm] → N-acetyl-D-glucosamine 6-phosphate(2-) [cytoplasm] + Pyruvate [cytoplasm]
   Genes: unknown gene and Paeniclostridium_sordellii_UMC1__.RAST.CDS.368 and Paeniclostridium_sordellii_UMC1__.RAST.CDS.2183 and Paeniclostridium_sordellii_UMC1__.RAST.CDS.368

4. acetate transporter (ACtr)
   Acetate [extracellular] ⇌ Acetate [cytoplasm]

5. Adenosine Transport Cnt3 (ADNCNT3tc)
   Adenosine [extracellular] + H+ [extracellular] ⇌ Adenosine [cytoplasm] + H+ [cytoplasm]
   Genes: Paeniclostridium_sordellii_UMC1__.RAST.CDS.2242 or Paeniclostridium_sordellii_UMC1__.RAST.CDS.2230

6. Adenosylcobalamin transport via ABC system (ADOCBLabc)
   Adenosylcobalamin [extracellular] + ATP [cytoplasm] + H2O [cytoplasm] → Adenosylcobalamin [cytoplasm] + ADP [cytoplasm] + H+ [cytoplasm] + phosphate [cytoplasm]
   Genes: (Paeniclostridium_sordellii_UMC1__.RAST.CDS.1066 or Paeniclostridium_sordellii_UMC1__.RAST.CDS.20 or Paeniclostridium_sordellii_UMC1__.RAST.CDS.48) and (Paeniclostridium_sordellii_UMC1__.RAST.CDS.46 or Paeniclostridium_sordellii_UMC1__.RAST.CDS.1068) and (Paeniclostridium_sordellii_UMC1__.RAST.CDS.19 or Paeniclostridium_sordellii_UMC1__.RAST.CDS.47 or Paeniclostridium_sordellii_UMC1__.RAST.CDS.1067)

7. L-alanyl-L-aspartate transport via ABC system (ALAASPabc)
   L-alanyl-L-aspartate [extracellular] + ATP [cytoplasm] + H2O [cytoplasm] → ADP [cytoplasm] + L-alanyl-L-aspartate [cytoplasm] + H+ [cytoplasm] + phosphate [cytoplasm]
   Genes: Paeniclostridium_sordellii_UMC1__.RAST.CDS.1517 or Paeniclostridium_sordellii_UMC1__.RAST.CDS.2832 or Paeniclostridium_sordellii_UMC1__.RAST.CDS.2834 or Paeniclostridium_sordellii_UMC1__.RAST.CDS.2833 or Paeniclostridium_sordellii_UMC1__.RAST.CDS.1516 or Paeniclostridium_sordellii_UMC1__.RAST.CDS.2838 or Paeniclostridium_sordellii_UMC1__.RAST.CDS.2518 or Paeniclostridium_sordellii_UMC1__.RAST.CDS.2837 or Paeniclostridium_sordellii_UMC1__.RAST.CDS.265 or Paeniclostridium_sordellii_UMC1__.RAST.CDS.1797 or Paeniclostridium_sordellii_UMC1__.RAST.CDS.953 or Paeniclostridium_sordellii_UMC1__.RAST.CDS.948

8. L-alanyl-L-glutamine transport via ABC system (ALAGLNabc)
   L-alanyl-L-glutamine [extracellular] + ATP [cytoplasm] + H2O [cytoplasm] → ADP [cytoplasm] + L-alanyl-L-glutamine [cytoplasm] + H+ [cytoplasm] + phosphate [cytoplasm]
   Genes: Paeniclostridium_sordellii_UMC1__.RAST.CDS.2832 or Paeniclostridium_sordellii_UMC1__.RAST.CDS.1517 or Paeniclostridium_sordellii_UMC1__.RAST.CDS.2834 or Paeniclostridium_sordellii_UMC1__.RAST.CDS.2833 or Paeniclostridium_sordellii_UMC1__.RAST.CDS.1516 or Paeniclostridium_sordellii_UMC1__.RAST.CDS.2518 or Paeniclostridium_sordellii_UMC1__.RAST.CDS.2837 or Paeniclostridium_sordellii_UMC1__.RAST.CDS.265 or Paeniclostridium_sordellii_UMC1__.RAST.CDS.1797 or Paeniclostridium_sordellii_UMC1__.RAST.CDS.948 or Paeniclostridium_sordellii_UMC1__.RAST.CDS.953 or Paeniclostridium_sordellii_UMC1__.RAST.CDS.2838

9. L-alanyl-L-glutamate transport via ABC system (ALAGLUabc)
   L-alanyl-L-glutamate [extracellular] + ATP [cytoplasm] + H2O [cytoplasm] → ADP [cytoplasm] + L-alanyl-L-glutamate [cytoplasm] + H+ [cytoplasm] + phosphate [cytoplasm]
   Genes: Paeniclostridium_sordellii_UMC1__.RAST.CDS.2832 or Paeniclostridium_sordellii_UMC1__.RAST.CDS.1517 or Paeniclostridium_sordellii_UMC1__.RAST.CDS.2834 or Paeniclostridium_sordellii_UMC1__.RAST.CDS.1516 or Paeniclostridium_sordellii_UMC1__.RAST.CDS.2833 or Paeniclostridium_sordellii_UMC1__.RAST.CDS.2838 or Paeniclostridium_sordellii_UMC1__.RAST.CDS.2518 or Paeniclostridium_sordellii_UMC1__.RAST.CDS.2837 or Paeniclostridium_sordellii_UMC1__.RAST.CDS.265 or Paeniclostridium_sordellii_UMC1__.RAST.CDS.1797 or Paeniclostridium_sordellii_UMC1__.RAST.CDS.953 or Paeniclostridium_sordellii_UMC1__.RAST.CDS.948

10. L-alanylglycine transport via ABC system (ALAGLYabc)
   L-alanylglycine [extracellular] + ATP [cytoplasm] + H2O [cytoplasm] → ADP [cytoplasm] + L-alanylglycine [cytoplasm] + H+ [cytoplasm] + phosphate [cytoplasm]
   Genes: Paeniclostridium_sordellii_UMC1__.RAST.CDS.1517 or Paeniclostridium_sordellii_UMC1__.RAST.CDS.2832 or Paeniclostridium_sordellii_UMC1__.RAST.CDS.2834 or Paeniclostridium_sordellii_UMC1__.RAST.CDS.1516 or Paeniclostridium_sordellii_UMC1__.RAST.CDS.2833 or Paeniclostridium_sordellii_UMC1__.RAST.CDS.2838 or Paeniclostridium_sordellii_UMC1__.RAST.CDS.265 or Paeniclostridium_sordellii_UMC1__.RAST.CDS.2837 or Paeniclostridium_sordellii_UMC1__.RAST.CDS.1797 or Paeniclostridium_sordellii_UMC1__.RAST.CDS.948 or Paeniclostridium_sordellii_UMC1__.RAST.CDS.953 or Paeniclostridium_sordellii_UMC1__.RAST.CDS.2518

11. L-alanyl-L-histidine transport via ABC system (ALAHISabc)
   L-alanyl-L-histidine [extracellular] + ATP [cytoplasm] + H2O [cytoplasm] → ADP [cytoplasm] + L-alanyl-L-histidine [cytoplasm] + H+ [cytoplasm] + phosphate [cytoplasm]
   Genes: Paeniclostridium_sordellii_UMC1__.RAST.CDS.1517 or Paeniclostridium_sordellii_UMC1__.RAST.CDS.2832 or Paeniclostridium_sordellii_UMC1__.RAST.CDS.2834 or Paeniclostridium_sordellii_UMC1__.RAST.CDS.1516 or Paeniclostridium_sordellii_UMC1__.RAST.CDS.2833 or Paeniclostridium_sordellii_UMC1__.RAST.CDS.2518 or Paeniclostridium_sordellii_UMC1__.RAST.CDS.953 or Paeniclostridium_sordellii_UMC1__.RAST.CDS.948 or Paeniclostridium_sordellii_UMC1__.RAST.CDS.265 or Paeniclostridium_sordellii_UMC1__.RAST.CDS.2837 or Paeniclostridium_sordellii_UMC1__.RAST.CDS.1797 or Paeniclostridium_sordellii_UMC1__.RAST.CDS.2838

12. L-alanyl-L-leucine transport via ABC system (ALALEUabc)
   L-alanyl-L-leucine [extracellular] + ATP [cytoplasm] + H2O [cytoplasm] → ADP [cytoplasm] + L-alanyl-L-leucine [cytoplasm] + H+ [cytoplasm] + phosphate [cytoplasm]
   Genes: Paeniclostridium_sordellii_UMC1__.RAST.CDS.2832 or Paeniclostridium_sordellii_UMC1__.RAST.CDS.1517 or Paeniclostridium_sordellii_UMC1__.RAST.CDS.2834 or Paeniclostridium_sordellii_UMC1__.RAST.CDS.2833 or Paeniclostridium_sordellii_UMC1__.RAST.CDS.1516 or Paeniclostridium_sordellii_UMC1__.RAST.CDS.2518 or Paeniclostridium_sordellii_UMC1__.RAST.CDS.2837 or Paeniclostridium_sordellii_UMC1__.RAST.CDS.265 or Paeniclostridium_sordellii_UMC1__.RAST.CDS.1797 or Paeniclostridium_sordellii_UMC1__.RAST.CDS.953 or Paeniclostridium_sordellii_UMC1__.RAST.CDS.948 or Paeniclostridium_sordellii_UMC1__.RAST.CDS.2838

13. L-alanyl-L-threonine transport via ABC system (ALATHRabc)
   L-alanyl-L-threonine [extracellular] + ATP [cytoplasm] + H2O [cytoplasm] → ADP [cytoplasm] + L-alanyl-L-threonine [cytoplasm] + H+ [cytoplasm] + phosphate [cytoplasm]
   Genes: Paeniclostridium_sordellii_UMC1__.RAST.CDS.1517 or Paeniclostridium_sordellii_UMC1__.RAST.CDS.2832 or Paeniclostridium_sordellii_UMC1__.RAST.CDS.2834 or Paeniclostridium_sordellii_UMC1__.RAST.CDS.2833 or Paeniclostridium_sordellii_UMC1__.RAST.CDS.1516 or Paeniclostridium_sordellii_UMC1__.RAST.CDS.2838 or Paeniclostridium_sordellii_UMC1__.RAST.CDS.953 or Paeniclostridium_sordellii_UMC1__.RAST.CDS.948 or Paeniclostridium_sordellii_UMC1__.RAST.CDS.265 or Paeniclostridium_sordellii_UMC1__.RAST.CDS.2837 or Paeniclostridium_sordellii_UMC1__.RAST.CDS.1797 or Paeniclostridium_sordellii_UMC1__.RAST.CDS.2518

14. L-Alanine Reversible Transport via Proton Symport (ALAt2r)
   L-alanine [extracellular] + H+ [extracellular] ⇌ L-alanine [cytoplasm] + H+ [cytoplasm]
   Genes: Paeniclostridium_sordellii_UMC1__.RAST.CDS.501

15. arbutin transport via PEP:Pyr PTS (ARBTpts)
   Arbutin [extracellular] + Phosphoenolpyruvate [cytoplasm] → Arbutin 6-phosphate [cytoplasm] + Pyruvate [cytoplasm]
   Genes: unknown genes and Paeniclostridium_sordellii_UMC1__.RAST.CDS.2183 and unknown genes

16. L arginine transport in via proton symport (ARGt2)
   L-arginine [extracellular] + H+ [extracellular] → L-arginine [cytoplasm] + H+ [cytoplasm]

17. Y+Lat2 Utilized Transport (r1667)
   L-arginine [extracellular] + Ornithine [cytoplasm] ⇌ L-arginine [cytoplasm] + Ornithine [extracellular]
   Genes: Paeniclostridium_sordellii_UMC1__.RAST.CDS.3002 or Paeniclostridium_sordellii_UMC1__.RAST.CDS.1626 or Paeniclostridium_sordellii_UMC1__.RAST.CDS.2434 or Paeniclostridium_sordellii_UMC1__.RAST.CDS.3076 or Paeniclostridium_sordellii_UMC1__.RAST.CDS.1804

18. arsenobetaine transport in via proton symport (ARSENBt2)
   Arsenobetaine [extracellular] + H+ [extracellular] ⇌ Arsenobetaine [cytoplasm] + H+ [cytoplasm]
   Genes: Paeniclostridium_sordellii_UMC1__.RAST.CDS.2503 or Paeniclostridium_sordellii_UMC1__.RAST.CDS.629

19. arsenite transport via diffusion (ASO3t)
   arsenite [extracellular] ⇌ arsenite [cytoplasm]
   Genes: Paeniclostridium_sordellii_UMC1__.RAST.CDS.2376

20. Arsenate transport via permease (ASO4t)
   arsenate [extracellular] ⇌ arsenate [cytoplasm]
   Genes: Paeniclostridium_sordellii_UMC1__.RAST.CDS.2376

21. L-aspartate reversible transport via proton symport (ASPt2r)
   L-aspartate [extracellular] + H+ [extracellular] ⇌ L-aspartate [cytoplasm] + H+ [cytoplasm]

22. Transport of (R)-3-hydroxybutanoate [extraorganism-cytosol](passive) (BHBtp)
   (R)-3-hydroxybutyrate [extracellular] ⇌ (R)-3-hydroxybutyrate [cytoplasm]
   Genes: Paeniclostridium_sordellii_UMC1__.RAST.CDS.2667

23. Biotin transport via ABC system (BTNabc)
   ATP [cytoplasm] + Biotin [extracellular] + H2O [cytoplasm] → ADP [cytoplasm] + Biotin [cytoplasm] + H+ [cytoplasm] + phosphate [cytoplasm]
   Genes: Paeniclostridium_sordellii_UMC1__.RAST.CDS.3068

24. butanesulfonate transport via ABC system (BUTSO3abc)
   ATP [cytoplasm] + butanesulfonate [extracellular] + H2O [cytoplasm] → ADP [cytoplasm] + butanesulfonate [cytoplasm] + H+ [cytoplasm] + phosphate [cytoplasm]
   Genes: unknown gene and Paeniclostridium_sordellii_UMC1__.RAST.CDS.1981 and Paeniclostridium_sordellii_UMC1__.RAST.CDS.1289

25. Butyrate Transport via Proton Symport, Reversible (BUTt2r)
   Butyrate [extracellular] + H+ [extracellular] ⇌ Butyrate [cytoplasm] + H+ [cytoplasm]

26. Calcium transport via proton antiport, irreversible (CAt4i)
   calcium(2+) [extracellular] + H+ [cytoplasm] → calcium(2+) [cytoplasm] + H+ [extracellular]
   Genes: Paeniclostridium_sordellii_UMC1__.RAST.CDS.885

27. Cob(1)alamin transport via ABC system (CBL1abc), EC 3.6.3.33
   ATP [cytoplasm] + Cob(I)alamin [extracellular] + H2O [cytoplasm] → ADP [cytoplasm] + Cob(I)alamin [cytoplasm] + H+ [cytoplasm] + phosphate [cytoplasm]
   Genes: unknown gene and (Paeniclostridium_sordellii_UMC1__.RAST.CDS.20 or Paeniclostridium_sordellii_UMC1__.RAST.CDS.1066 or Paeniclostridium_sordellii_UMC1__.RAST.CDS.48) and (Paeniclostridium_sordellii_UMC1__.RAST.CDS.1067 or Paeniclostridium_sordellii_UMC1__.RAST.CDS.19 or Paeniclostridium_sordellii_UMC1__.RAST.CDS.47) and (Paeniclostridium_sordellii_UMC1__.RAST.CDS.46 or Paeniclostridium_sordellii_UMC1__.RAST.CDS.1068)

28. Cob(II)alamin transport via ABC system (CBL2abc)
   ATP [cytoplasm] + Cob(II)alamin [extracellular] + H2O [cytoplasm] → ADP [cytoplasm] + Cob(II)alamin [cytoplasm] + H+ [cytoplasm] + phosphate [cytoplasm]
   Genes: (Paeniclostridium_sordellii_UMC1__.RAST.CDS.48 or Paeniclostridium_sordellii_UMC1__.RAST.CDS.20 or Paeniclostridium_sordellii_UMC1__.RAST.CDS.1066) and (Paeniclostridium_sordellii_UMC1__.RAST.CDS.1067 or Paeniclostridium_sordellii_UMC1__.RAST.CDS.47 or Paeniclostridium_sordellii_UMC1__.RAST.CDS.19) and (Paeniclostridium_sordellii_UMC1__.RAST.CDS.46 or Paeniclostridium_sordellii_UMC1__.RAST.CDS.1068)

29. cadmium transport out via ABC system (CD2abc1), EC 3.6.3.3, 3.6.3.46
   ATP [cytoplasm] + Cadmium [cytoplasm] + H2O [cytoplasm] → ADP [cytoplasm] + Cadmium [extracellular] + H+ [cytoplasm] + phosphate [cytoplasm]
   Genes: Paeniclostridium_sordellii_UMC1__.RAST.CDS.1613 or Paeniclostridium_sordellii_UMC1__.RAST.CDS.1890 or Paeniclostridium_sordellii_UMC1__.RAST.CDS.3499 or Paeniclostridium_sordellii_UMC1__.RAST.CDS.65

30. cellobiose transport via PEPPyr PTS (CELBpts)
   cellobiose [extracellular] + Phosphoenolpyruvate [cytoplasm] → 6-Phospho-beta-D-glucosyl-(1,4)-D-glucose [cytoplasm] + Pyruvate [cytoplasm]
   Genes: ((Paeniclostridium_sordellii_UMC1__.RAST.CDS.100 or Paeniclostridium_sordellii_UMC1__.RAST.CDS.98) and (Paeniclostridium_sordellii_UMC1__.RAST.CDS.2814 or Paeniclostridium_sordellii_UMC1__.RAST.CDS.1812 or Paeniclostridium_sordellii_UMC1__.RAST.CDS.1281 or Paeniclostridium_sordellii_UMC1__.RAST.CDS.1307 or Paeniclostridium_sordellii_UMC1__.RAST.CDS.102)) or Paeniclostridium_sordellii_UMC1__.RAST.CDS.101

31. L-cysteinylglycine transport via ABC system (CGLYabc)
   ATP [cytoplasm] + L-cysteinylglycine [extracellular] + H2O [cytoplasm] → ADP [cytoplasm] + L-cysteinylglycine [cytoplasm] + H+ [cytoplasm] + phosphate [cytoplasm]
   Genes: Paeniclostridium_sordellii_UMC1__.RAST.CDS.2832 or Paeniclostridium_sordellii_UMC1__.RAST.CDS.1517 or Paeniclostridium_sordellii_UMC1__.RAST.CDS.2834 or Paeniclostridium_sordellii_UMC1__.RAST.CDS.2833 or Paeniclostridium_sordellii_UMC1__.RAST.CDS.1516 or Paeniclostridium_sordellii_UMC1__.RAST.CDS.2838 or Paeniclostridium_sordellii_UMC1__.RAST.CDS.2837 or Paeniclostridium_sordellii_UMC1__.RAST.CDS.265 or Paeniclostridium_sordellii_UMC1__.RAST.CDS.1797 or Paeniclostridium_sordellii_UMC1__.RAST.CDS.953 or Paeniclostridium_sordellii_UMC1__.RAST.CDS.948 or Paeniclostridium_sordellii_UMC1__.RAST.CDS.2518

32. methanethiol diffusion (CH4St)
   Methanethiol [cytoplasm] ⇌ Methanethiol [extracellular]

33. CO2 Transporter via Diffusion (CO2t)
   CO2 [extracellular] ⇌ CO2 [cytoplasm]

34. cobalt transport in/out via permease (no H+) (COBALTt5)
   Co2+ [cytoplasm] ⇌ Co2+ [extracellular]
   Genes: Paeniclostridium_sordellii_UMC1__.RAST.CDS.1651

35. chromate transport out via proton antiport (CRO4t3)
   chromate [cytoplasm] + H+ [extracellular] ⇌ chromate [extracellular] + H+ [cytoplasm]
   Genes: Paeniclostridium_sordellii_UMC1__.RAST.CDS.2867 or Paeniclostridium_sordellii_UMC1__.RAST.CDS.2866

36. Cytidine Transport in via Proton Symport, Reversible (CYTDt2r)
   Cytidine [extracellular] + H+ [extracellular] ⇌ Cytidine [cytoplasm] + H+ [cytoplasm]
   Genes: Paeniclostridium_sordellii_UMC1__.RAST.CDS.2242 or Paeniclostridium_sordellii_UMC1__.RAST.CDS.2230

37. deoxyadenosine transport in via proton symport reversible (DADNt2r)
   2-deoxyadenosine [extracellular] + H+ [extracellular] ⇌ 2-deoxyadenosine [cytoplasm] + H+ [cytoplasm]
   Genes: unknown gene and (Paeniclostridium_sordellii_UMC1__.RAST.CDS.2242 or Paeniclostridium_sordellii_UMC1__.RAST.CDS.2230)

38. D-Alanine Transport via Proton Symport (DALAt2r)
   D-alanine [extracellular] + H+ [extracellular] ⇌ D-alanine [cytoplasm] + H+ [cytoplasm]
   Genes: Paeniclostridium_sordellii_UMC1__.RAST.CDS.501

39. M-diaminopimelic acid ABC transport (DAPabc)
   meso-2,6-Diaminoheptanedioate [extracellular] + ATP [cytoplasm] + H2O [cytoplasm] → meso-2,6-Diaminoheptanedioate [cytoplasm] + ADP [cytoplasm] + H+ [cytoplasm] + phosphate [cytoplasm]

40. deoxycytidine transport in via proton symport reversible (DCYTt2r)
   Deoxycytidine [extracellular] + H+ [extracellular] ⇌ Deoxycytidine [cytoplasm] + H+ [cytoplasm]
   Genes: Paeniclostridium_sordellii_UMC1__.RAST.CDS.2242 or Paeniclostridium_sordellii_UMC1__.RAST.CDS.2230

41. deoxyguanosine transport in via proton symport (DGSNt2)
   Deoxyguanosine [extracellular] + H+ [extracellular] → Deoxyguanosine [cytoplasm] + H+ [cytoplasm]
   Genes: Paeniclostridium_sordellii_UMC1__.RAST.CDS.2242 or Paeniclostridium_sordellii_UMC1__.RAST.CDS.2230

42. deoxyinosine transport in via proton symport (DINSt2)
   Deoxyinosine [extracellular] + H+ [extracellular] → Deoxyinosine [cytoplasm] + H+ [cytoplasm]
   Genes: Paeniclostridium_sordellii_UMC1__.RAST.CDS.2230 or Paeniclostridium_sordellii_UMC1__.RAST.CDS.2242

43. Deoxyribose transport via ABC system (DRIBabc)
   ATP [cytoplasm] + 2-deoxy-D-ribose [extracellular] + H2O [cytoplasm] → ADP [cytoplasm] + 2-deoxy-D-ribose [cytoplasm] + H+ [cytoplasm] + phosphate [cytoplasm]
   Genes: (Paeniclostridium_sordellii_UMC1__.RAST.CDS.1770 or Paeniclostridium_sordellii_UMC1__.RAST.CDS.1472) and Paeniclostridium_sordellii_UMC1__.RAST.CDS.1767 and (Paeniclostridium_sordellii_UMC1__.RAST.CDS.1536 or Paeniclostridium_sordellii_UMC1__.RAST.CDS.1769) and (Paeniclostridium_sordellii_UMC1__.RAST.CDS.1537 or Paeniclostridium_sordellii_UMC1__.RAST.CDS.1768)

44. deoxyuridine transport in via proton symport (DURIt2)
   Deoxyuridine [extracellular] + H+ [extracellular] → Deoxyuridine [cytoplasm] + H+ [cytoplasm]
   Genes: Paeniclostridium_sordellii_UMC1__.RAST.CDS.2230 or Paeniclostridium_sordellii_UMC1__.RAST.CDS.2242

45. D-Lactate Transport via Proton Symport (D_LACt2)
   H+ [extracellular] + D-lactate [extracellular] ⇌ H+ [cytoplasm] + D-lactate [cytoplasm]

46. ethanesulfonate transport via ABC system (ETHSO3abc)
   ATP [cytoplasm] + ethanesulfonate [extracellular] + H2O [cytoplasm] → ADP [cytoplasm] + ethanesulfonate [cytoplasm] + H+ [cytoplasm] + phosphate [cytoplasm]
   Genes: Paeniclostridium_sordellii_UMC1__.RAST.CDS.1289 and unknown gene and Paeniclostridium_sordellii_UMC1__.RAST.CDS.1981

47. ethanol reversible transport via proton symport (ETOHt2r)
   Ethanol [extracellular] + H+ [extracellular] ⇌ Ethanol [cytoplasm] + H+ [cytoplasm]

48. iron (II) transport via ABC system (FE2abc)
   ATP [cytoplasm] + Fe2+ [extracellular] + H2O [cytoplasm] → ADP [cytoplasm] + Fe2+ [cytoplasm] + H+ [cytoplasm] + phosphate [cytoplasm]
   Genes: Paeniclostridium_sordellii_UMC1__.RAST.CDS.2884 or Paeniclostridium_sordellii_UMC1__.RAST.CDS.33 or Paeniclostridium_sordellii_UMC1__.RAST.CDS.3048 or Paeniclostridium_sordellii_UMC1__.RAST.CDS.3060

49. iron (III) transport via ABC system (FE3abc), EC 3.6.3.30
   ATP [cytoplasm] + Fe3+ [extracellular] + H2O [cytoplasm] → ADP [cytoplasm] + Fe3+ [cytoplasm] + H+ [cytoplasm] + phosphate [cytoplasm]

50. Ferrichrome transport via ABC module (FECRMabc)
   ATP [cytoplasm] + Ferrichrome [extracellular] + H2O [cytoplasm] → ADP [cytoplasm] + Ferrichrome [cytoplasm] + H+ [cytoplasm] + phosphate [cytoplasm]
   Genes: (unknown gene and Paeniclostridium_sordellii_UMC1__.RAST.CDS.2820 and unknown genes and Paeniclostridium_sordellii_UMC1__.RAST.CDS.2472)

51. formate transport in via proton symport (FORt2r)
   Formate [extracellular] + H+ [extracellular] ⇌ Formate [cytoplasm] + H+ [cytoplasm]
   Genes: Paeniclostridium_sordellii_UMC1__.RAST.CDS.2845 or Paeniclostridium_sordellii_UMC1__.RAST.CDS.2846

52. D-fructose transport via PEP:Pyr PTS (FRUpts)
   D-Fructose [extracellular] + Phosphoenolpyruvate [cytoplasm] → D-Fructose 1-phosphate [cytoplasm] + Pyruvate [cytoplasm]
   Genes: Paeniclostridium_sordellii_UMC1__.RAST.CDS.644 and Paeniclostridium_sordellii_UMC1__.RAST.CDS.644 and Paeniclostridium_sordellii_UMC1__.RAST.CDS.2183 and unknown gene and Paeniclostridium_sordellii_UMC1__.RAST.CDS.644

53. Galactitol transport via PEP:Pyr PTS (GALTpts)
   galactitol [extracellular] + Phosphoenolpyruvate [cytoplasm] → Galactitol 1-phosphate [cytoplasm] + Pyruvate [cytoplasm]
   Genes: unknown gene and Paeniclostridium_sordellii_UMC1__.RAST.CDS.2183 and unknown genes

54. D-glucosamine transport via PEP:Pyr PTS (GAMpts)
   D-Glucosamine [extracellular] + Phosphoenolpyruvate [cytoplasm] → D-Glucosamine 6-phosphate [cytoplasm] + Pyruvate [cytoplasm]
   Genes: unknown gene and Paeniclostridium_sordellii_UMC1__.RAST.CDS.2183

55. Glycoaldehydye reversible transport (GCALDt)
   glycolaldehyde [extracellular] ⇌ glycolaldehyde [cytoplasm]

56. D-glucose transport via PEP:Pyr PTS (GLCpts)
   D-glucose [extracellular] + Phosphoenolpyruvate [cytoplasm] → D-Glucose 6-phosphate [cytoplasm] + Pyruvate [cytoplasm]
   Genes: (Paeniclostridium_sordellii_UMC1__.RAST.CDS.500 and Paeniclostridium_sordellii_UMC1__.RAST.CDS.500 and Paeniclostridium_sordellii_UMC1__.RAST.CDS.500) or (Paeniclostridium_sordellii_UMC1__.RAST.CDS.500 and Paeniclostridium_sordellii_UMC1__.RAST.CDS.500 and unknown gene and Paeniclostridium_sordellii_UMC1__.RAST.CDS.500 and Paeniclostridium_sordellii_UMC1__.RAST.CDS.2183) or ((Paeniclostridium_sordellii_UMC1__.RAST.CDS.605 or Paeniclostridium_sordellii_UMC1__.RAST.CDS.3346) and (Paeniclostridium_sordellii_UMC1__.RAST.CDS.605 or Paeniclostridium_sordellii_UMC1__.RAST.CDS.3346))

57. 4-aminobutyrate/glutamate antiport (GLUABUTt7)
   4-Aminobutanoate [cytoplasm] + L-glutamate [extracellular] ⇌ 4-Aminobutanoate [extracellular] + L-glutamate [cytoplasm]
   Genes: Paeniclostridium_sordellii_UMC1__.RAST.CDS.3009 or Paeniclostridium_sordellii_UMC1__.RAST.CDS.1415

58. L-glutamate transport via proton symport, reversible (GLUt2r)
   L-glutamate [extracellular] + H+ [extracellular] ⇌ L-glutamate [cytoplasm] + H+ [cytoplasm]
   Genes: Paeniclostridium_sordellii_UMC1__.RAST.CDS.1518 or Paeniclostridium_sordellii_UMC1__.RAST.CDS.2289 or Paeniclostridium_sordellii_UMC1__.RAST.CDS.941

59. Glycyl-L-asparagine transport via ABC system (GLYASNabc)
   ATP [cytoplasm] + Glycyl-L-asparagine [extracellular] + H2O [cytoplasm] → ADP [cytoplasm] + Glycyl-L-asparagine [cytoplasm] + H+ [cytoplasm] + phosphate [cytoplasm]
   Genes: Paeniclostridium_sordellii_UMC1__.RAST.CDS.1517 or Paeniclostridium_sordellii_UMC1__.RAST.CDS.2832 or Paeniclostridium_sordellii_UMC1__.RAST.CDS.2834 or Paeniclostridium_sordellii_UMC1__.RAST.CDS.1516 or Paeniclostridium_sordellii_UMC1__.RAST.CDS.2833 or Paeniclostridium_sordellii_UMC1__.RAST.CDS.2518 or Paeniclostridium_sordellii_UMC1__.RAST.CDS.953 or Paeniclostridium_sordellii_UMC1__.RAST.CDS.948 or Paeniclostridium_sordellii_UMC1__.RAST.CDS.2837 or Paeniclostridium_sordellii_UMC1__.RAST.CDS.1797 or Paeniclostridium_sordellii_UMC1__.RAST.CDS.265 or Paeniclostridium_sordellii_UMC1__.RAST.CDS.2838

60. Glycyl-L-aspartate transport via ABC system (GLYASPabc)
   ATP [cytoplasm] + Glycyl-L-aspartate [extracellular] + H2O [cytoplasm] → ADP [cytoplasm] + Glycyl-L-aspartate [cytoplasm] + H+ [cytoplasm] + phosphate [cytoplasm]
   Genes: Paeniclostridium_sordellii_UMC1__.RAST.CDS.2832 or Paeniclostridium_sordellii_UMC1__.RAST.CDS.1517 or Paeniclostridium_sordellii_UMC1__.RAST.CDS.2834 or Paeniclostridium_sordellii_UMC1__.RAST.CDS.2833 or Paeniclostridium_sordellii_UMC1__.RAST.CDS.1516 or Paeniclostridium_sordellii_UMC1__.RAST.CDS.948 or Paeniclostridium_sordellii_UMC1__.RAST.CDS.953 or Paeniclostridium_sordellii_UMC1__.RAST.CDS.2837 or Paeniclostridium_sordellii_UMC1__.RAST.CDS.1797 or Paeniclostridium_sordellii_UMC1__.RAST.CDS.265 or Paeniclostridium_sordellii_UMC1__.RAST.CDS.2518 or Paeniclostridium_sordellii_UMC1__.RAST.CDS.2838

61. Glycine betaine transport via ABC system (GLYBabc)
   ATP [cytoplasm] + glycine betaine [extracellular] + H2O [cytoplasm] → ADP [cytoplasm] + glycine betaine [cytoplasm] + H+ [cytoplasm] + phosphate [cytoplasm]
   Genes: Paeniclostridium_sordellii_UMC1__.RAST.CDS.2665

62. Glycine betaine transport via proton symport, reversible (GLYBt2r)
   glycine betaine [extracellular] + H+ [extracellular] ⇌ glycine betaine [cytoplasm] + H+ [cytoplasm]
   Genes: Paeniclostridium_sordellii_UMC1__.RAST.CDS.2503 or Paeniclostridium_sordellii_UMC1__.RAST.CDS.629

63. glycerol-3-phosphate transport in via proton symport (GLYC3Pt)
   Glycerol 3-phosphate [extracellular] + H+ [extracellular] ⇌ Glycerol 3-phosphate [cytoplasm] + H+ [cytoplasm]
   Genes: Paeniclostridium_sordellii_UMC1__.RAST.CDS.2947

64. Gly-Cys ABC transporter (GLYCYSabc)
   ATP [cytoplasm] + Gly-Cys [extracellular] + H2O [cytoplasm] → ADP [cytoplasm] + Gly-Cys [cytoplasm] + H+ [cytoplasm] + phosphate [cytoplasm]
   Genes: Paeniclostridium_sordellii_UMC1__.RAST.CDS.2832 or Paeniclostridium_sordellii_UMC1__.RAST.CDS.1517 or Paeniclostridium_sordellii_UMC1__.RAST.CDS.2834 or Paeniclostridium_sordellii_UMC1__.RAST.CDS.2833 or Paeniclostridium_sordellii_UMC1__.RAST.CDS.1516 or Paeniclostridium_sordellii_UMC1__.RAST.CDS.2838 or Paeniclostridium_sordellii_UMC1__.RAST.CDS.1797 or Paeniclostridium_sordellii_UMC1__.RAST.CDS.2837 or Paeniclostridium_sordellii_UMC1__.RAST.CDS.265 or Paeniclostridium_sordellii_UMC1__.RAST.CDS.948 or Paeniclostridium_sordellii_UMC1__.RAST.CDS.953 or Paeniclostridium_sordellii_UMC1__.RAST.CDS.2518

65. Glycerol Transport via Channel (GLYCt)
   Glycerol [cytoplasm] ⇌ Glycerol [extracellular]
   Genes: Paeniclostridium_sordellii_UMC1__.RAST.CDS.860 or Paeniclostridium_sordellii_UMC1__.RAST.CDS.1470

66. Glycyl-L-glutamine transport via ABC system (GLYGLNabc)
   ATP [cytoplasm] + Glycyl-L-glutamine [extracellular] + H2O [cytoplasm] → ADP [cytoplasm] + Glycyl-L-glutamine [cytoplasm] + H+ [cytoplasm] + phosphate [cytoplasm]
   Genes: Paeniclostridium_sordellii_UMC1__.RAST.CDS.2832 or Paeniclostridium_sordellii_UMC1__.RAST.CDS.1517 or Paeniclostridium_sordellii_UMC1__.RAST.CDS.2834 or Paeniclostridium_sordellii_UMC1__.RAST.CDS.2833 or Paeniclostridium_sordellii_UMC1__.RAST.CDS.1516 or Paeniclostridium_sordellii_UMC1__.RAST.CDS.2518 or Paeniclostridium_sordellii_UMC1__.RAST.CDS.1797 or Paeniclostridium_sordellii_UMC1__.RAST.CDS.2837 or Paeniclostridium_sordellii_UMC1__.RAST.CDS.265 or Paeniclostridium_sordellii_UMC1__.RAST.CDS.948 or Paeniclostridium_sordellii_UMC1__.RAST.CDS.953 or Paeniclostridium_sordellii_UMC1__.RAST.CDS.2838

67. Glycyl-L-glutamate transport via ABC system (GLYGLUabc)
   ATP [cytoplasm] + Glycyl-L-glutamate [extracellular] + H2O [cytoplasm] → ADP [cytoplasm] + Glycyl-L-glutamate [cytoplasm] + H+ [cytoplasm] + phosphate [cytoplasm]
   Genes: Paeniclostridium_sordellii_UMC1__.RAST.CDS.2832 or Paeniclostridium_sordellii_UMC1__.RAST.CDS.1517 or Paeniclostridium_sordellii_UMC1__.RAST.CDS.2834 or Paeniclostridium_sordellii_UMC1__.RAST.CDS.1516 or Paeniclostridium_sordellii_UMC1__.RAST.CDS.2833 or Paeniclostridium_sordellii_UMC1__.RAST.CDS.2838 or Paeniclostridium_sordellii_UMC1__.RAST.CDS.2837 or Paeniclostridium_sordellii_UMC1__.RAST.CDS.1797 or Paeniclostridium_sordellii_UMC1__.RAST.CDS.265 or Paeniclostridium_sordellii_UMC1__.RAST.CDS.948 or Paeniclostridium_sordellii_UMC1__.RAST.CDS.953 or Paeniclostridium_sordellii_UMC1__.RAST.CDS.2518